Pathway: Flagellar assembly - Saccharophagus degradans
KEGG pathway sde02040
Organism: Saccharophagus degradans (Prokaryotes > Bacteria > other Gammaproteobacteria > Saccharophagus)
Genes are placed on KEGG's reference pathway by orthology. The organism may not use every step.
Class: Cellular Processes > Cell motility

Genes
- Sde_2189: flagellar hook-basal body complex protein (FliE) [K02408]
- Sde_2188: flagellar M-ring protein FliF [K02409]
- Sde_2187: flagellar motor switch protein FliG [K02410]
- Sde_2186: flagellar assembly protein FliH [K02411]
- Sde_2185: ATPase FliI/YscN [K02412; EC 7.4.2.8]
- Sde_2184: Flagellar export FliJ [K02413]
- Sde_2177: flagellar hook-length control protein [K02414]
- Sde_2176: flagellar basal body-associated protein FliL [K02415]
- Sde_3584: flagellar basal body-associated protein FliL [K02415]
- Sde_2175: flagellar motor switch protein FliM [K02416]
- Sde_2174: Flagellar motor switch FliN [K02417]
- Sde_2173: flagellar biosynthesis protein, FliO [K02418]
- Sde_2172: flagellar biosynthetic protein FliP [K02419]
- Sde_2171: flagellar biosynthetic protein FliQ [K02420]
- Sde_2170: flagellar biosynthetic protein FliR [K02421]
- Sde_2167: flagellar biosynthesis protein FlhA [K02400]
- Sde_2169: flagellar biosynthetic protein FlhB [K02401]
- Sde_2216: Flageller protein FlgA [K02386]
- Sde_2213: flagellar basal-body rod protein FlgB [K02387]
- Sde_2212: flagellar basal-body rod protein FlgC [K02388]
- Sde_2211: flagellar hook capping protein [K02389]
- Sde_2210: flagellar basal body FlaE [K02390]
- Sde_2209: Flagellar basal-body rod FlgF [K02391]
- Sde_2208: Flagellar basal-body rod FlgG [K02392]
- Sde_2207: Hpt sensor hybrid histidine kinase [K02393]
- Sde_2206: flagellar P-ring protein [K02394]
- Sde_2205: putative N-acetylmuramidase [K02395]
- Sde_2204: Flagellar hook-associated protein [K02396]
- Sde_2203: flagellin-like protein [K02397]
- Sde_2427: OmpA/MotB [K21218]
- Sde_2200: flagellin-like protein [K02406]
- Sde_2202: flagellin-like protein [K02406]
- Sde_2198: flagellar hook-associated 2-like protein [K02407]
- Sde_2197: flagellar protein FliS [K02422]
- Sde_2196: flagellar protein FliS [K02422]
- Sde_3219: MotA/TolQ/ExbB proton channel [K02556]
- Sde_2159: MotA/TolQ/ExbB proton channel [K02556]
- Sde_3218: OmpA/MotB [K02557]
- Sde_2158: OmpA/MotB [K02557]
- Sde_2217: Anti-sigma-28 factor, FlgM [K02398]
- Sde_2218: FlgN [K02399]
- Sde_0716: RNA polymerase sigma factor RpoD-like protein [K03086]
- Sde_2194: sigma-54 factor, interaction region [K10941]
- Sde_3179: sigma-54, DNA-binding [K03092]
- Sde_2191: sigma-54 factor, interaction region [K10943]
- Sde_2164: RNA polymerase sigma factor, FliA/WhiG [K02405]
